A KEGG organism pathway
Organism: Nilaparvata lugens (brown planthopper) (Eukaryotes > Animals > Insects > other Insecta)
Projected from a reference pathway through KEGG orthologs, so not all of it need apply to this organism.

Reaction sequence 1:
(1) Acetyl-[acyl-carrier protein] + Malonyl-[acyl-carrier protein] => Acetoacetyl-[acp]. Acetyl-[acyl-carrier protein] + Malonyl-[acyl-carrier protein] <=> Acetoacetyl-[acp] + CO2 + Acyl-carrier protein (R04355, EC 2.3.1.179, 2.3.1.85). Catalysed by fatty acid synthase, animal type: 111062415, FASN3 (111052494), FASN1 (111045930), 111046194; 3-oxoacyl-[acyl-carrier-protein] synthase II: 111046867.
(2) Acetoacetyl-[acp] <=> (3R)-3-Hydroxybutanoyl-[acyl-carrier protein]. (3R)-3-Hydroxybutanoyl-[acyl-carrier protein] + NADP+ <=> Acetoacetyl-[acp] + NADPH + H+ (R04533, EC 2.3.1.85). Catalysed by fatty acid synthase, animal type: 111062415, FASN3, FASN1, 111046194.
(3) (3R)-3-Hydroxybutanoyl-[acyl-carrier protein] <=> But-2-enoyl-[acyl-carrier protein]. (3R)-3-Hydroxybutanoyl-[acyl-carrier protein] <=> But-2-enoyl-[acyl-carrier protein] + H2O (R04428, EC 2.3.1.85). Catalysed by fatty acid synthase, animal type: 111062415, FASN3, FASN1, 111046194.
(4) But-2-enoyl-[acyl-carrier protein] <=> Butyryl-[acp]. Butyryl-[acp] + NADP+ <=> But-2-enoyl-[acyl-carrier protein] + NADPH + H+ (R04430, EC 2.3.1.85, 1.3.1.-). Catalysed by fatty acid synthase, animal type: 111062415, FASN3, FASN1, 111046194; mitochondrial enoyl-[acyl-carrier protein] reductase / trans-2-enoyl-CoA reductase: 111044624.
(5) Butyryl-[acp] + Malonyl-[acyl-carrier protein] => 3-Oxohexanoyl-[acp]. Butyryl-[acp] + Malonyl-[acyl-carrier protein] <=> 3-Oxohexanoyl-[acp] + CO2 + Acyl-carrier protein (R04952, EC 2.3.1.179, 2.3.1.85). Catalysed by fatty acid synthase, animal type: 111062415, FASN3, FASN1, 111046194; 3-oxoacyl-[acyl-carrier-protein] synthase II: 111046867.
(6) 3-Oxohexanoyl-[acp] <=> (3R)-3-Hydroxyhexanoyl-[acyl-carrier protein]. (3R)-3-Hydroxyhexanoyl-[acyl-carrier protein] + NADP+ <=> 3-Oxohexanoyl-[acp] + NADPH + H+ (R04953, EC 2.3.1.85). Catalysed by fatty acid synthase, animal type: 111062415, FASN3, FASN1, 111046194.
(7) (3R)-3-Hydroxyhexanoyl-[acyl-carrier protein] <=> trans-Hex-2-enoyl-[acp]. (3R)-3-Hydroxyhexanoyl-[acyl-carrier protein] <=> trans-Hex-2-enoyl-[acp] + H2O (R04954, EC 2.3.1.85). Catalysed by fatty acid synthase, animal type: 111062415, FASN3, FASN1, 111046194.
(8) trans-Hex-2-enoyl-[acp] <=> Hexanoyl-[acp]. Hexanoyl-[acp] + NADP+ <=> trans-Hex-2-enoyl-[acp] + NADPH + H+ (R04956, EC 2.3.1.85, 1.3.1.-). Catalysed by fatty acid synthase, animal type: 111062415, FASN3, FASN1, 111046194; mitochondrial enoyl-[acyl-carrier protein] reductase / trans-2-enoyl-CoA reductase: 111044624.
(9) Hexanoyl-[acp] + Malonyl-[acyl-carrier protein] => 3-Oxooctanoyl-[acp]. Hexanoyl-[acp] + Malonyl-[acyl-carrier protein] <=> 3-Oxooctanoyl-[acp] + CO2 + Acyl-carrier protein (R04957, EC 2.3.1.179, 2.3.1.85). Catalysed by fatty acid synthase, animal type: 111062415, FASN3, FASN1, 111046194; 3-oxoacyl-[acyl-carrier-protein] synthase II: 111046867.
(10) 3-Oxooctanoyl-[acp] <=> (3R)-3-Hydroxyoctanoyl-[acyl-carrier protein]. (3R)-3-Hydroxyoctanoyl-[acyl-carrier protein] + NADP+ <=> 3-Oxooctanoyl-[acp] + NADPH + H+ (R04536, EC 2.3.1.85). Catalysed by fatty acid synthase, animal type: 111062415, FASN3, FASN1, 111046194.
(11) (3R)-3-Hydroxyoctanoyl-[acyl-carrier protein] <=> trans-Oct-2-enoyl-[acp]. (3R)-3-Hydroxyoctanoyl-[acyl-carrier protein] <=> trans-Oct-2-enoyl-[acp] + H2O (R04537, EC 2.3.1.85). Catalysed by fatty acid synthase, animal type: 111062415, FASN3, FASN1, 111046194.
(12) trans-Oct-2-enoyl-[acp] <=> Octanoyl-[acp]. Octanoyl-[acp] + NADP+ <=> trans-Oct-2-enoyl-[acp] + NADPH + H+ (R04959, EC 2.3.1.85, 1.3.1.-). Catalysed by fatty acid synthase, animal type: 111062415, FASN3, FASN1, 111046194; mitochondrial enoyl-[acyl-carrier protein] reductase / trans-2-enoyl-CoA reductase: 111044624.
(13) Octanoyl-[acp] + Malonyl-[acyl-carrier protein] => 3-Oxodecanoyl-[acp]. Octanoyl-[acp] + Malonyl-[acyl-carrier protein] <=> 3-Oxodecanoyl-[acp] + CO2 + Acyl-carrier protein (R04960, EC 2.3.1.179, 2.3.1.85). Catalysed by fatty acid synthase, animal type: 111062415, FASN3, FASN1, 111046194; 3-oxoacyl-[acyl-carrier-protein] synthase II: 111046867.
(14) 3-Oxodecanoyl-[acp] <=> (3R)-3-Hydroxydecanoyl-[acyl-carrier protein]. (3R)-3-Hydroxydecanoyl-[acyl-carrier protein] + NADP+ <=> 3-Oxodecanoyl-[acp] + NADPH (R04534, EC 2.3.1.85). Catalysed by fatty acid synthase, animal type: 111062415, FASN3, FASN1, 111046194.
(15) (3R)-3-Hydroxydecanoyl-[acyl-carrier protein] <=> trans-Dec-2-enoyl-[acp]. (3R)-3-Hydroxydecanoyl-[acyl-carrier protein] <=> trans-Dec-2-enoyl-[acp] + H2O (R04535, EC 2.3.1.85). Catalysed by fatty acid synthase, animal type: 111062415, FASN3, FASN1, 111046194.
(16) trans-Dec-2-enoyl-[acp] <=> Decanoyl-[acp]. Decanoyl-[acp] + NADP+ <=> trans-Dec-2-enoyl-[acp] + NADPH + H+ (R04962, EC 2.3.1.85, 1.3.1.-). Catalysed by fatty acid synthase, animal type: 111062415, FASN3, FASN1, 111046194; mitochondrial enoyl-[acyl-carrier protein] reductase / trans-2-enoyl-CoA reductase: 111044624.
(17) Decanoyl-[acp] + Malonyl-[acyl-carrier protein] => 3-Oxododecanoyl-[acp]. Decanoyl-[acp] + Malonyl-[acyl-carrier protein] <=> 3-Oxododecanoyl-[acp] + CO2 + Acyl-carrier protein (R04963, EC 2.3.1.179, 2.3.1.85). Catalysed by fatty acid synthase, animal type: 111062415, FASN3, FASN1, 111046194; 3-oxoacyl-[acyl-carrier-protein] synthase II: 111046867.
(18) 3-Oxododecanoyl-[acp] <=> (3R)-3-Hydroxydodecanoyl-[acyl-carrier protein]. (3R)-3-Hydroxydodecanoyl-[acyl-carrier protein] + NADP+ <=> 3-Oxododecanoyl-[acp] + NADPH + H+ (R04964, EC 2.3.1.85). Catalysed by fatty acid synthase, animal type: 111062415, FASN3, FASN1, 111046194.
(19) (3R)-3-Hydroxydodecanoyl-[acyl-carrier protein] <=> trans-Dodec-2-enoyl-[acp]. (3R)-3-Hydroxydodecanoyl-[acyl-carrier protein] <=> trans-Dodec-2-enoyl-[acp] + H2O (R04965, EC 2.3.1.85). Catalysed by fatty acid synthase, animal type: 111062415, FASN3, FASN1, 111046194.
(20) trans-Dodec-2-enoyl-[acp] <=> Dodecanoyl-[acyl-carrier protein]. Dodecanoyl-[acyl-carrier protein] + NADP+ <=> trans-Dodec-2-enoyl-[acp] + NADPH + H+ (R04725, EC 2.3.1.85, 1.3.1.-). Catalysed by fatty acid synthase, animal type: 111062415, FASN3, FASN1, 111046194; mitochondrial enoyl-[acyl-carrier protein] reductase / trans-2-enoyl-CoA reductase: 111044624.
(21) Dodecanoyl-[acyl-carrier protein] + Malonyl-[acyl-carrier protein] => 3-Oxotetradecanoyl-[acp]. Dodecanoyl-[acyl-carrier protein] + Malonyl-[acyl-carrier protein] <=> 3-Oxotetradecanoyl-[acp] + CO2 + Acyl-carrier protein (R04726, EC 2.3.1.179, 2.3.1.85). Catalysed by fatty acid synthase, animal type: 111062415, FASN3, FASN1, 111046194; 3-oxoacyl-[acyl-carrier-protein] synthase II: 111046867.
(22) 3-Oxotetradecanoyl-[acp] <=> (3R)-3-Hydroxytetradecanoyl-[acyl-carrier protein]. (3R)-3-Hydroxytetradecanoyl-[acyl-carrier protein] + NADP+ <=> 3-Oxotetradecanoyl-[acp] + NADPH + H+ (R04566, EC 2.3.1.85). Catalysed by fatty acid synthase, animal type: 111062415, FASN3, FASN1, 111046194.
(23) (3R)-3-Hydroxytetradecanoyl-[acyl-carrier protein] <=> trans-Tetradec-2-enoyl-[acp]. (3R)-3-Hydroxytetradecanoyl-[acyl-carrier protein] <=> trans-Tetradec-2-enoyl-[acp] + H2O (R04568, EC 2.3.1.85). Catalysed by fatty acid synthase, animal type: 111062415, FASN3, FASN1, 111046194.
(24) trans-Tetradec-2-enoyl-[acp] <=> Tetradecanoyl-[acp]. Tetradecanoyl-[acp] + NADP+ <=> trans-Tetradec-2-enoyl-[acp] + NADPH + H+ (R04967, EC 2.3.1.85, 1.3.1.-). Catalysed by fatty acid synthase, animal type: 111062415, FASN3, FASN1, 111046194; mitochondrial enoyl-[acyl-carrier protein] reductase / trans-2-enoyl-CoA reductase: 111044624.
(25) Tetradecanoyl-[acp] + Malonyl-[acyl-carrier protein] => 3-Oxohexadecanoyl-[acp]. Tetradecanoyl-[acp] + Malonyl-[acyl-carrier protein] <=> 3-Oxohexadecanoyl-[acp] + CO2 + Acyl-carrier protein (R04968, EC 2.3.1.179, 2.3.1.85). Catalysed by fatty acid synthase, animal type: 111062415, FASN3, FASN1, 111046194; 3-oxoacyl-[acyl-carrier-protein] synthase II: 111046867.
(26) 3-Oxohexadecanoyl-[acp] <=> (3R)-3-Hydroxypalmitoyl-[acyl-carrier protein]. (3R)-3-Hydroxypalmitoyl-[acyl-carrier protein] + NADP+ <=> 3-Oxohexadecanoyl-[acp] + NADPH + H+ (R04543, EC 2.3.1.85). Catalysed by fatty acid synthase, animal type: 111062415, FASN3, FASN1, 111046194.
(27) (3R)-3-Hydroxypalmitoyl-[acyl-carrier protein] <=> trans-Hexadec-2-enoyl-[acp]. (3R)-3-Hydroxypalmitoyl-[acyl-carrier protein] <=> trans-Hexadec-2-enoyl-[acp] + H2O (R04544, EC 2.3.1.85). Catalysed by fatty acid synthase, animal type: 111062415, FASN3, FASN1, 111046194.
(28) trans-Hexadec-2-enoyl-[acp] <=> Hexadecanoyl-[acp]. Hexadecanoyl-[acp] + NADP+ <=> trans-Hexadec-2-enoyl-[acp] + NADPH + H+ (R04970, EC 2.3.1.85, 1.3.1.-). Catalysed by fatty acid synthase, animal type: 111062415, FASN3, FASN1, 111046194; mitochondrial enoyl-[acyl-carrier protein] reductase / trans-2-enoyl-CoA reductase: 111044624.

Reaction sequence 2:
(1) Acetyl-CoA <=> Malonyl-CoA. ATP + Acetyl-CoA + HCO3- <=> ADP + Orthophosphate + Malonyl-CoA (R00742, EC 6.4.1.2). Catalysed by acetyl-CoA carboxylase / biotin carboxylase 1: ACC (111055638).
(2) Malonyl-CoA => Malonyl-[acyl-carrier protein]. Malonyl-CoA + Acyl-carrier protein <=> CoA + Malonyl-[acyl-carrier protein] (R01626, EC 2.3.1.39, 2.3.1.85). Catalysed by [acyl-carrier-protein] S-malonyltransferase: beg (111052653); fatty acid synthase, animal type: 111062415, FASN3, FASN1, 111046194.
(3) From the substrate of step 1: Acetyl-CoA => Acetyl-[acyl-carrier protein]. Acetyl-CoA + Acyl-carrier protein <=> CoA + Acetyl-[acyl-carrier protein] (R01624, EC 2.3.1.85). Catalysed by fatty acid synthase, animal type: 111062415, FASN3, FASN1, 111046194.
(4) Acetyl-[acyl-carrier protein] + Malonyl-[acyl-carrier protein] => Acetoacetyl-[acp]. Reaction R04355 (111062415, FASN3, FASN1, 111046194, 111046867), as in step 1 of reaction sequence 1.

Further reactions:
  Hexadecanoic acid => Palmitoyl-CoA. ATP + Hexadecanoic acid + CoA <=> AMP + Palmitoyl-CoA + Diphosphate (R01280, EC 6.2.1.3). Catalysed by long-chain-fatty-acid---CoA ligase: 111043579, Acsl (111053803); long-chain-fatty-acid---CoA ligase: 111046792.
  Acyl-[acyl-carrier protein] + Malonyl-[acyl-carrier protein] => 3-Oxoacyl-[acyl-carrier protein]. Acyl-[acyl-carrier protein] + Malonyl-[acyl-carrier protein] <=> 3-Oxoacyl-[acyl-carrier protein] + CO2 + Acyl-carrier protein (R02768, EC 2.3.1.179). Catalysed by 3-oxoacyl-[acyl-carrier-protein] synthase II: 111046867.
  trans-2,3-Dehydroacyl-[acyl-carrier protein] <=> Acyl-[acyl-carrier protein]. Acyl-[acyl-carrier protein] + NADP+ <=> trans-2,3-Dehydroacyl-[acyl-carrier protein] + NADPH + H+ (R01404, EC 1.3.1.-). Catalysed by fatty acid synthase, animal type: 111062415, FASN3, FASN1, 111046194; mitochondrial enoyl-[acyl-carrier protein] reductase / trans-2-enoyl-CoA reductase: 111044624.
  Hexadecanoyl-[acp] + Malonyl-[acyl-carrier protein] => 3-Oxostearoyl-[acp]. Hexadecanoyl-[acp] + Malonyl-[acyl-carrier protein] <=> 3-Oxostearoyl-[acp] + Acyl-carrier protein + CO2 (R07762, EC 2.3.1.179). Catalysed by 3-oxoacyl-[acyl-carrier-protein] synthase II: 111046867.
  Tetradecanoyl-[acp] => Tetradecanoic acid. Tetradecanoyl-[acp] + H2O <=> Acyl-carrier protein + Tetradecanoic acid (R08159, EC 3.1.2.14). Catalysed by fatty acid synthase, animal type: 111062415, FASN3, FASN1, 111046194.
  Hexadecanoyl-[acp] => Hexadecanoic acid. Hexadecanoyl-[acp] + H2O <=> Acyl-carrier protein + Hexadecanoic acid (R01706, EC 2.3.1.85). Catalysed by fatty acid synthase, animal type: 111062415, FASN3, FASN1, 111046194.
  Malonyl-CoA + Acetyl-CoA => Long-chain fatty acid. Acetyl-CoA + n Malonyl-CoA + 2n NADPH + 2n H+ <=> Long-chain fatty acid + n CO2 + 2n NADP+ + (n+1) CoA + n H2O (R05188, EC 2.3.1.85). Catalysed by fatty acid synthase, animal type: 111062415, FASN3, FASN1, 111046194.
  Long-chain fatty acid => Long-chain acyl-CoA. ATP + Long-chain fatty acid + CoA <=> AMP + Diphosphate + Long-chain acyl-CoA (R00390, EC 6.2.1.3). Catalysed by long-chain-fatty-acid---CoA ligase: 111043579, Acsl; long-chain-fatty-acid---CoA ligase: 111046792.
  Malonate => Malonyl-CoA. ATP + Malonate + CoA <=> AMP + Diphosphate + Malonyl-CoA (R12300, EC 6.2.1.76, 6.2.1.-). Catalysed by malonyl-CoA/methylmalonyl-CoA synthetase: 111043993.

Other genes on the map:
  120348964: acyl carrier protein, mitochondrial-like [K03955]
  111043216: acyl carrier protein, mitochondrial isoform X1 [K03955]
  120353190: acyl carrier protein 2, mitochondrial-like [K03955]

This pathway is Fatty acid biosynthesis - Nilaparvata lugens (brown planthopper).
KEGG pathway nlu00061
Class: Metabolism > Lipid metabolism

Modules complete in this genome:
  beta-Oxidation, acyl-CoA synthesis (M00086)
  Fatty acid biosynthesis, initiation (M00082)
  Fatty acid biosynthesis, elongation (M00083)
